Fatty acid biosynthesis in Staphylococcus epidermidis NIHLM039
Subsystem of AGORA2 Staphylococcus epidermidis NIHLM039, a genome-scale metabolic model of Staphylococcus epidermidis NIHLM039, version 2.01. It holds 3 reactions and 3 genes.

reaction | equation | compartment | EC | gene rule | PMID
3-Hydroxy-OPC4-CoA :NAD+ Oxidoreductase | 3-Hydroxy-OPC4-CoA + NAD+ <-> 3-Oxo-OPC4-CoA + H+ + NADH | cytosol | - | EQW00_RS03020 [WP_002438397.1] or HMPREF9985_RS01400 or HMPREF9985_RS03240 | -
3-Hydroxy-OPC6-CoA:NAD+ Oxidoreductase | 3-Hydroxy-OPC6-CoA + NAD+ <-> 3-Oxo-OPC6-CoA + H+ + NADH | cytosol | - | HMPREF9985_RS01400 or HMPREF9985_RS03240 or EQW00_RS03020 [WP_002438397.1] | -
3-Hydroxy-OPC8-CoA:NAD+ Oxidoreductase | 3-Hydroxy-OPC8-CoA + NAD+ <-> 3-Oxo-OPC8-CoA + H+ + NADH | cytosol | - | HMPREF9985_RS01400 or HMPREF9985_RS03240 or EQW00_RS03020 [WP_002438397.1] | -

Genes: EQW00_RS03020, HMPREF9985_RS01400, HMPREF9985_RS03240